Glycolysis in Cyanobium usitatum str. Tous

Class: Carbohydrate degradation. Proteins placed by automatic annotation (unreviewed entries).

Sub-pathway: D-glyceraldehyde 3-phosphate and glycerone phosphate from D-glucose
Step 2 of 4: glucose-6-phosphate isomerase (EC 5.3.1.9). Genes: pgi (C7K55_01825, A0A2P7N255)
  alpha-D-glucose 6-phosphate = beta-D-fructose 6-phosphate [RHEA:11816]
Step 4 of 4: fructose-bisphosphate aldolase (EC 4.1.2.13). Genes: fba (C7K55_01265, A0A2P7N1R6)
  beta-D-fructose 1,6-bisphosphate = D-glyceraldehyde 3-phosphate + dihydroxyacetone phosphate [RHEA:14729]

Sub-pathway: D-glyceraldehyde 3-phosphate from glycerone phosphate
Step 1 of 1: triose-phosphate isomerase (EC 5.3.1.1). Genes: tpiA (C7K55_11960, A0A2P7MR79)
  D-glyceraldehyde 3-phosphate = dihydroxyacetone phosphate [RHEA:18585]

Sub-pathway: pyruvate from D-glyceraldehyde 3-phosphate
Step 2 of 5: phosphoglycerate kinase (EC 2.7.2.3). Genes: pgk (C7K55_11630, A0A2P7MSD2)
  (2R)-3-phosphoglycerate + ATP = (2R)-3-phospho-glyceroyl phosphate + ADP [RHEA:14801]
Step 3 of 5: phosphoglycerate mutase (2,3-diphosphoglycerate-dependent) (EC 5.4.2.11); phosphoglycerate mutase (2,3-diphosphoglycerate-independent) (EC 5.4.2.12). Genes: gpmI (C7K55_04960, A0A2P7MYR0)
  (2R)-2-phosphoglycerate = (2R)-3-phosphoglycerate [RHEA:15901]
Step 4 of 5: phosphopyruvate hydratase (EC 4.2.1.11). Genes: eno (C7K55_11465, A0A2P7MSF8)
  (2R)-2-phosphoglycerate = phosphoenolpyruvate + H2O [RHEA:10164]
Step 5 of 5: pyruvate kinase (EC 2.7.1.40). Genes: pyk (C7K55_01630, A0A2P7N261)
  pyruvate + ATP = phosphoenolpyruvate + ADP + H(+) [RHEA:18157]
